Complex: Predicted complex GNB3-GNGT1
Organism: Homo sapiens
Complex Portal accession: CPX-17952

Components:
1. GNB3 (Guanine nucleotide-binding protein G(I)/G(S)/G(T) subunit beta-3, UniProt P16520)
2. GNGT1 (Guanine nucleotide-binding protein G(T) subunit gamma-T1, UniProt P63211)

hu.MAP: huMAP3_08586.1
Evidence: machine learning method evidence used in automatic assertion (ECO:0008004)